EMBL GEMs Paenibacillus odorifer DSM 15391: Oxidative Phosphorylation
Organism: Paenibacillus odorifer DSM 15391
12 reactions and 26 genes.
The model file names no subsystems; reactions are grouped by the subsystem or pathway that their identifiers have in BiGG, VMH, KEGG or MetaCyc, so a group may be only a fragment of its pathway.

- ATP [cytosol] + H2O [cytosol] + Calcium [extracellular space] => ADP [cytosol] + Calcium [cytosol] + H+ [cytosol] + Phosphate [cytosol]. Calcium transport via ABC system (EC 3.6.3.8), encoded by WP_080742473.1.
- L-Lactate + Ubiquinone-8 => Pyruvate + Ubiquinol-8 in the cytosol. L-Lactate dehydrogenase (ubiquinone) (EC 1.1.2.3), encoded by PODO_RS10830 [WP_036689769_1] and PODO_RS10835 [WP_038570019_1] and PODO_RS10840 [WP_038570021_1].
- H+ + Nicotinamide adenine dinucleotide phosphate - reduced + Ubiquinone-8 => Nicotinamide adenine dinucleotide phosphate + Ubiquinol-8 in the cytosol. NADPH Quinone Reductase (Ubiquinone-8), encoded by PODO_RS29460 [WP_038573919_1] or PODO_RS14770 [WP_038574485_1].
- Nicotinamide adenine dinucleotide + Nicotinamide adenine dinucleotide phosphate - reduced => Nicotinamide adenine dinucleotide - reduced + Nicotinamide adenine dinucleotide phosphate in the cytosol. NAD transhydrogenase (EC 1.6.1.3), encoded by PODO_RS02910 [WP_038568608_1].
- 2 H+ [cytosol] + Nitrate [cytosol] + Ubiquinol-8 [cytosol] => H2O [cytosol] + Nitrite [cytosol] + Ubiquinone-8 [cytosol] + 2 H+ [extracellular space]. Nitrate reductase (Ubiquinol-8), encoded by narJ [WP_036675989_1] and narI [WP_038572507_1] and narH [WP_038572508_1] and PODO_RS20860 [WP_038572510_1].
- 5 H+ + 3 Nicotinamide adenine dinucleotide - reduced + Nitrite => 2 H2O + 3 Nicotinamide adenine dinucleotide + Ammonium in the cytosol. Nitrite Reductase (NADH) (EC 1.7.1.4), encoded by nirB [WP_036682952_1] and WP_080742696.1.
- Flavin adenine dinucleotide reduced + Ubiquinone-8 => Flavin adenine dinucleotide oxidized + Ubiquinol-8 in the cytosol. Succinate dehyrdogenase, encoded by sdhB [WP_036679800_1] and sdhA [WP_036679802_1] and PODO_RS24905 [WP_036679804_1].
- H+ + Nicotinamide adenine dinucleotide phosphate - reduced + Oxidized thioredoxin => Nicotinamide adenine dinucleotide phosphate + Reduced thioredoxin in the cytosol. Thioredoxin reductase (NADPH) (EC 1.8.1.9), encoded by PODO_RS20545 [WP_036676089_1] or trxB [WP_036680254_1] or PODO_RS25045 [WP_036685265_1] or PODO_RS24970 [WP_036685581_1] or trxB [WP_036687084_1] or PODO_RS16715 [WP_036688007_1] or PODO_RS13575 [WP_038570727_1] or PODO_RS15260 [WP_038571285_1] or (trxA [WP_036679814_1] and trxB [WP_036687084_1]) or (trxB [WP_036680254_1] and PODO_RS25045 [WP_036685265_1]) or (trxB [WP_036687084_1] and PODO_RS02670 [WP_038568555_1]).
- L-Lactate + Menaquinone 8 => Menaquinol 8 + Pyruvate in the cytosol. L-Lactate dehydrogenase (menaquinone) (EC 1.1.2.3), encoded by PODO_RS10830 [WP_036689769_1] and PODO_RS10835 [WP_038570019_1] and PODO_RS10840 [WP_038570021_1].
- 2 H+ [cytosol] + Menaquinol 8 [cytosol] + Nitrate [cytosol] => H2O [cytosol] + Menaquinone 8 [cytosol] + Nitrite [cytosol] + 2 H+ [extracellular space]. Nitrate reductase (Menaquinol-8), encoded by narJ [WP_036675989_1] and narI [WP_038572507_1] and narH [WP_038572508_1] and PODO_RS20860 [WP_038572510_1].
- H+ + Menaquinone 8 + Nicotinamide adenine dinucleotide - reduced => Menaquinol 8 + Nicotinamide adenine dinucleotide in the cytosol. NADH dehydrogenase (menaquinone-8 & 0 protons), encoded by wrbA [WP_036680804_1].
- H+ + Menaquinone 8 + Nicotinamide adenine dinucleotide phosphate - reduced => Menaquinol 8 + Nicotinamide adenine dinucleotide phosphate in the cytosol. NADPH Quinone Reductase (Menaquinone-8), encoded by wrbA [WP_036680804_1].

Genes: WP_080742473.1, PODO_RS10830, PODO_RS10835, PODO_RS10840, wrbA, PODO_RS29460, PODO_RS14770, PODO_RS02910, narJ, narI, narH, PODO_RS20860, nirB, WP_080742696.1, sdhB, sdhA, PODO_RS24905, PODO_RS20545, trxB, PODO_RS25045, PODO_RS24970, PODO_RS16715, PODO_RS13575, PODO_RS15260, trxA, PODO_RS02670